Cell Envelope Biosynthesis in Sinorhizobium medicae WSM419
Subsystem of EMBL GEMs Sinorhizobium medicae WSM419, a genome-scale metabolic model of Sinorhizobium medicae WSM419. It holds 118 reactions and 59 genes.
The model file names no subsystems; reactions are grouped by the subsystem or pathway that their identifiers have in BiGG, VMH, KEGG or MetaCyc, so a group may be only a fragment of its pathway.

1. 3-oxoacyl-[acyl-carrier-protein] reductase (n-C4:0), EC 1.1.1.100
   Acetoacetyl-ACP + H+ + NADPH <-> (3R)-3-Hydroxyacyl-[acyl-carrier protein] + NADP+  (cytosol)
   Genes: YP_001314741.1 or YP_001326436.1 or YP_001328126.1 or YP_001328601.1 or YP_001328694.1 or YP_001328777.1

2. 3-hydroxyacyl-[acyl-carrier-protein] dehydratase (n-C4:0), EC 4.2.1.58
   (3R)-3-Hydroxyacyl-[acyl-carrier protein] -> But-2-enoyl-[acyl-carrier protein] + H2O  (cytosol)
   Genes: YP_001326826.1 or YP_001327410.1 or YP_001329103.1

3. Enoyl-[acyl-carrier-protein] reductase (NADH) (n-C4:0), EC 2.3.1.-
   But-2-enoyl-[acyl-carrier protein] + H+ + NADH -> Butyryl-ACP (n-C4:0ACP) + NAD+  (cytosol)
   Genes: YP_001314221.1 or YP_001326203.1 or YP_001329101.1

4. 3-oxoacyl-[acyl-carrier-protein] synthase (n-C6:0), EC 2.3.1.86
   Butyryl-ACP (n-C4:0ACP) + H+ + Malonyl-[acyl-carrier protein] -> 3-Oxohexanoyl-[acyl-carrier protein] + Acyl carrier protein + CO2  (cytosol)
   Genes: YP_001314742.1 or YP_001326438.1 or YP_001326520.1 or YP_001329102.1

5. 3-oxoacyl-[acyl-carrier-protein] reductase (n-C6:0), EC 2.3.1.86
   3-Oxohexanoyl-[acyl-carrier protein] + H+ + NADPH <-> (R)-3-Hydroxyhexanoyl-[acyl-carrier protein] + NADP+  (cytosol)
   Genes: YP_001314741.1 or YP_001326436.1 or YP_001328126.1 or YP_001328601.1 or YP_001328694.1 or YP_001328777.1

6. 3-hydroxyacyl-[acyl-carrier-protein] dehydratase (n-C6:0), EC 4.2.1.59
   (R)-3-Hydroxyhexanoyl-[acyl-carrier protein] -> H2O + Trans-Hex-2-enoyl-[acyl-carrier protein]  (cytosol)
   Genes: YP_001326826.1 or YP_001327410.1 or YP_001329103.1

7. Enoyl-[acyl-carrier-protein] reductase (NADH) (n-C6:0), EC 2.3.1.-
   H+ + NADH + Trans-Hex-2-enoyl-[acyl-carrier protein] -> Hexanoyl-ACP (n-C6:0ACP) + NAD+  (cytosol)
   Genes: YP_001314221.1 or YP_001326203.1 or YP_001329101.1

8. 3-oxoacyl-[acyl-carrier-protein] synthase (n-C8:0), EC 2.3.1.86
   H+ + Hexanoyl-ACP (n-C6:0ACP) + Malonyl-[acyl-carrier protein] -> 3-Oxooctanoyl-[acyl-carrier protein] + Acyl carrier protein + CO2  (cytosol)
   Genes: YP_001314742.1 or YP_001326438.1 or YP_001326520.1 or YP_001329102.1

9. 3-oxoacyl-[acyl-carrier-protein] reductase (n-C8:0), EC 2.3.1.86
   3-Oxooctanoyl-[acyl-carrier protein] + H+ + NADPH <-> (R)-3-Hydroxyoctanoyl-[acyl-carrier protein] + NADP+  (cytosol)
   Genes: YP_001314741.1 or YP_001326436.1 or YP_001328126.1 or YP_001328601.1 or YP_001328694.1 or YP_001328777.1

10. 3-hydroxyacyl-[acyl-carrier-protein] dehydratase (n-C8:0), EC 4.2.1.59
   (R)-3-Hydroxyoctanoyl-[acyl-carrier protein] -> H2O + Trans-Oct-2-enoyl-[acyl-carrier protein]  (cytosol)
   Genes: YP_001326826.1 or YP_001327410.1 or YP_001329103.1

11. Enoyl-[acyl-carrier-protein] reductase (NADH) (n-C8:0), EC 2.3.1.-
   H+ + NADH + Trans-Oct-2-enoyl-[acyl-carrier protein] -> NAD+ + Octanoyl-ACP (n-C8:0ACP)  (cytosol)
   Genes: YP_001314221.1 or YP_001326203.1 or YP_001329101.1

12. 3-oxoacyl-[acyl-carrier-protein] synthase (n-C10:0), EC 2.3.1.86
   H+ + Malonyl-[acyl-carrier protein] + Octanoyl-ACP (n-C8:0ACP) -> 3-Oxodecanoyl-[acyl-carrier protein] + Acyl carrier protein + CO2  (cytosol)
   Genes: YP_001314742.1 or YP_001326438.1 or YP_001326520.1 or YP_001329102.1

13. 3-oxoacyl-[acyl-carrier-protein] reductase (n-C10:0), EC 2.3.1.86
   3-Oxodecanoyl-[acyl-carrier protein] + H+ + NADPH <-> (R)-3-Hydroxydecanoyl-[acyl-carrier protein] + NADP+  (cytosol)
   Genes: YP_001314741.1 or YP_001326436.1 or YP_001328126.1 or YP_001328601.1 or YP_001328694.1 or YP_001328777.1

14. 3-hydroxyacyl-[acyl-carrier-protein] dehydratase (n-C10:0), EC 4.2.1.59
   (R)-3-Hydroxydecanoyl-[acyl-carrier protein] -> H2O + Trans-Dec-2-enoyl-[acyl-carrier protein]  (cytosol)
   Genes: YP_001326826.1 or YP_001327410.1 or YP_001329103.1

15. Enoyl-[acyl-carrier-protein] reductase (NADH) (n-C10:0), EC 2.3.1.-
   H+ + NADH + Trans-Dec-2-enoyl-[acyl-carrier protein] -> Decanoyl-ACP (n-C10:0ACP) + NAD+  (cytosol)
   Genes: YP_001314221.1 or YP_001326203.1 or YP_001329101.1

16. 3-oxoacyl-[acyl-carrier-protein] synthase (n-C12:0), EC 2.3.1.86
   Decanoyl-ACP (n-C10:0ACP) + H+ + Malonyl-[acyl-carrier protein] -> 3-Oxododecanoyl-[acyl-carrier protein] + Acyl carrier protein + CO2  (cytosol)
   Genes: YP_001314742.1 or YP_001326438.1 or YP_001326520.1 or YP_001329102.1

17. 3-oxoacyl-[acyl-carrier-protein] reductase (n-C12:0), EC 2.3.1.86
   3-Oxododecanoyl-[acyl-carrier protein] + H+ + NADPH <-> (R)-3-Hydroxydodecanoyl-[acyl-carrier protein] + NADP+  (cytosol)
   Genes: YP_001314741.1 or YP_001326436.1 or YP_001328126.1 or YP_001328601.1 or YP_001328694.1 or YP_001328777.1

18. 3-hydroxyacyl-[acyl-carrier-protein] dehydratase (n-C12:0), EC 4.2.1.59
   (R)-3-Hydroxydodecanoyl-[acyl-carrier protein] -> H2O + Trans-Dodec-2-enoyl-[acyl-carrier protein]  (cytosol)
   Genes: YP_001326826.1 or YP_001327410.1 or YP_001329103.1

19. Enoyl-[acyl-carrier-protein] reductase (NADH) (n-C12:0), EC 2.3.1.-
   H+ + NADH + Trans-Dodec-2-enoyl-[acyl-carrier protein] -> Dodecanoyl-ACP (n-C12:0ACP) + NAD+  (cytosol)
   Genes: YP_001314221.1 or YP_001326203.1 or YP_001329101.1

20. 3-oxoacyl-[acyl-carrier-protein] synthase (n-C14:0), EC 2.3.1.86
   Dodecanoyl-ACP (n-C12:0ACP) + H+ + Malonyl-[acyl-carrier protein] -> 3-Oxotetradecanoyl-[acyl-carrier protein] + Acyl carrier protein + CO2  (cytosol)
   Genes: YP_001314742.1 or YP_001326438.1 or YP_001326520.1 or YP_001329102.1

21. 3-oxoacyl-[acyl-carrier-protein] reductase (n-C14:0), EC 2.3.1.86
   3-Oxotetradecanoyl-[acyl-carrier protein] + H+ + NADPH <-> (R)-3-Hydroxytetradecanoyl-[acyl-carrier protein] + NADP+  (cytosol)
   Genes: YP_001314741.1 or YP_001326436.1 or YP_001328126.1 or YP_001328601.1 or YP_001328694.1 or YP_001328777.1

22. 3-hydroxyacyl-[acyl-carrier-protein] dehydratase (n-C14:0), EC 4.2.1.59
   (R)-3-Hydroxytetradecanoyl-[acyl-carrier protein] -> H2O + Trans-Tetradec-2-enoyl-[acyl-carrier protein]  (cytosol)
   Genes: YP_001326826.1 or YP_001327410.1 or YP_001329103.1

23. Enoyl-[acyl-carrier-protein] reductase (NADH) (n-C14:0), EC 2.3.1.-
   H+ + NADH + Trans-Tetradec-2-enoyl-[acyl-carrier protein] -> Myristoyl-ACP (n-C14:0ACP) + NAD+  (cytosol)
   Genes: YP_001314221.1 or YP_001326203.1 or YP_001329101.1

24. 3-oxoacyl-[acyl-carrier-protein] synthase (n-C16:0), EC 2.3.1.86
   H+ + Malonyl-[acyl-carrier protein] + Myristoyl-ACP (n-C14:0ACP) -> 3-Oxohexadecanoyl-[acyl-carrier protein] + Acyl carrier protein + CO2  (cytosol)
   Genes: YP_001314742.1 or YP_001326438.1 or YP_001326520.1 or YP_001329102.1

25. 3-oxoacyl-[acyl-carrier-protein] reductase (n-C16:0), EC 2.3.1.86
   3-Oxohexadecanoyl-[acyl-carrier protein] + H+ + NADPH <-> R-3-hydroxypalmitoyl-[acyl-carrier protein] + NADP+  (cytosol)
   Genes: YP_001314741.1 or YP_001326436.1 or YP_001328126.1 or YP_001328601.1 or YP_001328694.1 or YP_001328777.1

26. 3-hydroxyacyl-[acyl-carrier-protein] dehydratase (n-C16:0), EC 4.2.1.59
   R-3-hydroxypalmitoyl-[acyl-carrier protein] -> H2O + Trans-Hexadec-2-enoyl-[acyl-carrier protein]  (cytosol)
   Genes: YP_001326826.1 or YP_001327410.1 or YP_001329103.1

27. Enoyl-[acyl-carrier-protein] reductase (NADH) (n-C16:0), EC 1.3.1.9
   H+ + NADH + Trans-Hexadec-2-enoyl-[acyl-carrier protein] -> NAD+ + Palmitoyl-ACP (n-C16:0ACP)  (cytosol)
   Genes: YP_001314221.1 or YP_001326203.1 or YP_001329101.1

28. 3-oxoacyl-[acyl-carrier-protein] synthase (n-C18:0), EC 2.3.1.41
   H+ + Malonyl-[acyl-carrier protein] + Palmitoyl-ACP (n-C16:0ACP) -> 3-Oxooctadecanoyl-[acyl-carrier protein] + Acyl carrier protein + CO2  (cytosol)
   Genes: YP_001314742.1 or YP_001326438.1 or YP_001326520.1 or YP_001329102.1

29. 3-oxoacyl-[acyl-carrier-protein] reductase (n-C18:0), EC 1.1.1.100
   3-Oxooctadecanoyl-[acyl-carrier protein] + H+ + NADPH <-> (R)-3-Hydroxyoctadecanoyl-[acyl-carrier protein] + NADP+  (cytosol)
   Genes: YP_001314741.1 or YP_001326436.1 or YP_001328126.1 or YP_001328601.1 or YP_001328694.1 or YP_001328777.1

30. 3-hydroxyacyl-[acyl-carrier-protein] dehydratase (n-C18:0), EC 4.2.1.61
   (R)-3-Hydroxyoctadecanoyl-[acyl-carrier protein] -> H2O + Trans-octadec-2-enoyl-[acyl-carrier protein]  (cytosol)
   Genes: YP_001326826.1 or YP_001327410.1 or YP_001329103.1

31. Enoyl-[acyl-carrier-protein] reductase (NADH) (n-C18:0), EC 1.3.1.9
   H+ + NADH + Trans-octadec-2-enoyl-[acyl-carrier protein] -> NAD+ + Octadecanoyl-ACP (n-C18:0ACP)  (cytosol)
   Genes: YP_001314221.1 or YP_001326203.1 or YP_001329101.1

32. Enoyl-[acyl-carrier-protein] reductase (NADPH) (n-C18:0), EC 1.3.1.10
   H+ + NADPH + Trans-octadec-2-enoyl-[acyl-carrier protein] -> NADP+ + Octadecanoyl-ACP (n-C18:0ACP)  (cytosol)
   Genes: YP_001326203.1 or YP_001329101.1

33. Acyl-[acyl-carrier-protein] synthetase (n-C14:0), EC 6.2.1.20
   Acyl carrier protein + ATP + Tetradecanoate (n-C14:0) -> AMP + Myristoyl-ACP (n-C14:0ACP) + Diphosphate  (cytosol)
   Genes: YP_001329090.1

34. Acyl-[acyl-carrier-protein] synthetase  (n-C14:1), EC 6.2.1.20
   Acyl carrier protein + ATP + Tetradecenoate (n-C14:1) -> AMP + Diphosphate + Cis-tetradec-7-enoyl-[acyl-carrier protein] (n-C14:1)  (cytosol)
   Genes: YP_001329090.1

35. 3-oxoacyl-[acyl-carrier-protein] synthase (n-C16:1), EC 2.3.1.41
   H+ + Malonyl-[acyl-carrier protein] + Cis-tetradec-7-enoyl-[acyl-carrier protein] (n-C14:1) -> 3-oxo-cis-palm-9-eoyl-[acyl-carrier protein] + Acyl carrier protein + CO2  (cytosol)
   Genes: YP_001314742.1 or YP_001326438.1 or YP_001326520.1 or YP_001329102.1

36. 3-oxoacyl-[acyl-carrier-protein] reductase (n-C16:1), EC 1.1.1.100
   3-oxo-cis-palm-9-eoyl-[acyl-carrier protein] + H+ + NADPH -> (R)-3-hydroxy-cis-palm-9-eoyl-[acyl-carrier protein] + NADP+  (cytosol)
   Genes: YP_001314741.1 or YP_001326436.1 or YP_001328126.1 or YP_001328601.1 or YP_001328694.1 or YP_001328777.1

37. 3-hydroxyacyl-[acyl-carrier-protein] dehydratase (n-C16:1), EC 4.2.1.61
   (R)-3-hydroxy-cis-palm-9-eoyl-[acyl-carrier protein] -> H2O + Trans-3-cis-9-palmitoleoyl-[acyl-carrier protein]  (cytosol)
   Genes: YP_001326826.1 or YP_001327410.1 or YP_001329103.1

38. Enoyl-[acyl-carrier-protein] reductase (NADH) (n-C16:1), EC 1.3.1.9
   H+ + NADH + Trans-3-cis-9-palmitoleoyl-[acyl-carrier protein] -> Cis-hexadec-9-enoyl-[acyl-carrier protein] (n-C16:1) + NAD+  (cytosol)
   Genes: YP_001314221.1 or YP_001326203.1 or YP_001329101.1

39. 3-oxoacyl-[acyl-carrier-protein] synthase (n-C18:1), EC 2.3.1.179
   H+ + Cis-hexadec-9-enoyl-[acyl-carrier protein] (n-C16:1) + Malonyl-[acyl-carrier protein] -> 3-oxo-cis-vacc-11-enoyl-[acyl-carrier protein] + Acyl carrier protein + CO2  (cytosol)
   Genes: YP_001314742.1 or YP_001326438.1 or YP_001326520.1 or YP_001329102.1

40. 3-oxoacyl-[acyl-carrier-protein] reductase (n-C18:1), EC 1.1.1.100
   3-oxo-cis-vacc-11-enoyl-[acyl-carrier protein] + H+ + NADPH -> (R)-3-hydroxy-cis-vacc-11-enoyl-[acyl-carrier protein] + NADP+  (cytosol)
   Genes: YP_001314741.1 or YP_001326436.1 or YP_001328126.1 or YP_001328601.1 or YP_001328694.1 or YP_001328777.1

41. 3-hydroxyacyl-[acyl-carrier-protein] dehydratase (n-C18:1), EC 4.2.1.61
   (R)-3-hydroxy-cis-vacc-11-enoyl-[acyl-carrier protein] -> H2O + Trans-3-cis-11-vacceoyl-[acyl-carrier protein]  (cytosol)
   Genes: YP_001326826.1 or YP_001327410.1 or YP_001329103.1

42. Enoyl-[acyl-carrier-protein] reductase (NADH) (n-C18:1), EC 1.3.1.9
   H+ + NADH + Trans-3-cis-11-vacceoyl-[acyl-carrier protein] -> NAD+ + Cis-octadec-11-enoyl-[acyl-carrier protein] (n-C18:1)  (cytosol)
   Genes: YP_001314221.1 or YP_001326203.1 or YP_001329101.1

43. Enoyl-[acyl-carrier-protein] reductase (NADPH) (n-C18:1), EC 1.3.1.10
   H+ + NADPH + Trans-3-cis-11-vacceoyl-[acyl-carrier protein] -> NADP+ + Cis-octadec-11-enoyl-[acyl-carrier protein] (n-C18:1)  (cytosol)
   Genes: YP_001326203.1 or YP_001329101.1

44. Acyl-[acyl-carrier-protein] synthetase  (n-C16:0), EC 6.2.1.20
   Acyl carrier protein + ATP + Hexadecanoate (n-C16:0) -> AMP + Palmitoyl-ACP (n-C16:0ACP) + Diphosphate  (cytosol)
   Genes: YP_001329090.1

45. Acyl-[acyl-carrier-protein] synthetase  (n-C16:1)
   Acyl carrier protein + ATP + Hexadecenoate (n-C16:1) -> AMP + Cis-hexadec-9-enoyl-[acyl-carrier protein] (n-C16:1) + Diphosphate  (cytosol)
   Genes: YP_001329090.1

46. Acyl-[acyl-carrier-protein] synthetase  (n-C18:1)
   Acyl carrier protein + ATP + Octadecenoate (n-C18:1) -> AMP + Cis-octadec-11-enoyl-[acyl-carrier protein] (n-C18:1) + Diphosphate  (cytosol)
   Genes: YP_001329090.1

47. Acyl-[acyl-carrier-protein] synthetase  (n-C18:0), EC 6.2.1.20
   Acyl carrier protein + ATP + Octadecanoate (n-C18:0) -> AMP + Octadecanoyl-ACP (n-C18:0ACP) + Diphosphate  (cytosol)
   Genes: YP_001329090.1

48. Acyl-[acyl-carrier-protein] synthetase  (n-C12:0), EC 6.2.1.
   Acyl carrier protein + ATP + Dodecanoate (n-C12:0) -> AMP + Dodecanoyl-ACP (n-C12:0ACP) + Diphosphate  (cytosol)
   Genes: YP_001329090.1

49. Acyl-[acyl-carrier-protein] synthetase  (n-C10:0), EC 6.2.1.20
   Acyl carrier protein + ATP + Decanoate (n-C10:0) -> AMP + Decanoyl-ACP (n-C10:0ACP) + Diphosphate  (cytosol)
   Genes: YP_001329090.1

50. Acyl-[acyl-carrier-protein] synthetase  (n-C8:0), EC 6.2.1.
   Acyl carrier protein + ATP + Octanoate (n-C8:0) -> AMP + Octanoyl-ACP (n-C8:0ACP) + Diphosphate  (cytosol)
   Genes: YP_001329090.1

51. Enoyl-[acyl-carrier-protein] reductase (NADPH) (n-C16:1), EC 1.3.1.10
   H+ + NADPH + Trans-3-cis-9-palmitoleoyl-[acyl-carrier protein] -> Cis-hexadec-9-enoyl-[acyl-carrier protein] (n-C16:1) + NADP+  (cytosol)
   Genes: YP_001326203.1 or YP_001329101.1

52. Enoyl-[acyl-carrier-protein] reductase (NADPH) (n-C16:0), EC 1.3.1.10
   H+ + NADPH + Trans-Hexadec-2-enoyl-[acyl-carrier protein] -> NADP+ + Palmitoyl-ACP (n-C16:0ACP)  (cytosol)
   Genes: YP_001326203.1 or YP_001329101.1

53. Enoyl-[acyl-carrier-protein] reductase (NADPH) (n-C14:0), EC 2.3.1.86
   H+ + NADPH + Trans-Tetradec-2-enoyl-[acyl-carrier protein] -> Myristoyl-ACP (n-C14:0ACP) + NADP+  (cytosol)
   Genes: YP_001326203.1 or YP_001329101.1

54. Enoyl-[acyl-carrier-protein] reductase (NADPH) (n-C12:0), EC 2.3.1.86
   H+ + NADPH + Trans-Dodec-2-enoyl-[acyl-carrier protein] -> Dodecanoyl-ACP (n-C12:0ACP) + NADP+  (cytosol)
   Genes: YP_001326203.1 or YP_001329101.1

55. Enoyl-[acyl-carrier-protein] reductase (NADPH) (n-C10:0), EC 2.3.1.86
   H+ + NADPH + Trans-Dec-2-enoyl-[acyl-carrier protein] -> Decanoyl-ACP (n-C10:0ACP) + NADP+  (cytosol)
   Genes: YP_001326203.1 or YP_001329101.1

56. Trans-2-decenoyl-ACP isomerase
   Trans-Dec-2-enoyl-[acyl-carrier protein] <-> Cis-dec-3-enoyl-[acyl-carrier protein] (n-C10:1)  (cytosol)
   Genes: YP_001326826.1 or YP_001329103.1

57. 3-oxoacyl-[acyl-carrier-protein] synthase (n-C12:1), EC 2.3.1.41
   Cis-dec-3-enoyl-[acyl-carrier protein] (n-C10:1) + H+ + Malonyl-[acyl-carrier protein] -> 3-oxo-cis-dodec-5-enoyl-[acyl-carrier protein] + Acyl carrier protein + CO2  (cytosol)
   Genes: YP_001314742.1 or YP_001326438.1 or YP_001326520.1 or YP_001329102.1

58. 3-oxoacyl-[acyl-carrier-protein] reductase (n-C12:1), EC 1.1.1.100
   3-oxo-cis-dodec-5-enoyl-[acyl-carrier protein] + H+ + NADPH -> (R)-3-hydroxy-cis-dodec-5-enoyl-[acyl-carrier protein] + NADP+  (cytosol)
   Genes: YP_001314741.1 or YP_001326436.1 or YP_001328126.1 or YP_001328601.1 or YP_001328694.1 or YP_001328777.1

59. 3-hydroxyacyl-[acyl-carrier-protein] dehydratase (n-C12:1), EC 4.2.1.61
   (R)-3-hydroxy-cis-dodec-5-enoyl-[acyl-carrier protein] -> H2O + Trans-3-cis-5-dodecenoyl-[acyl-carrier protein]  (cytosol)
   Genes: YP_001326826.1 or YP_001327410.1 or YP_001329103.1

60. Enoyl-[acyl-carrier-protein] reductase (NADH) (n-C12:1), EC 1.3.1.9
   H+ + NADH + Trans-3-cis-5-dodecenoyl-[acyl-carrier protein] -> Cis-dodec-5-enoyl-[acyl-carrier protein] (n-C12:1) + NAD+  (cytosol)
   Genes: YP_001314221.1 or YP_001326203.1 or YP_001329101.1

61. 3-oxoacyl-[acyl-carrier-protein] synthase (n-C14:1), EC 2.3.1.41
   Cis-dodec-5-enoyl-[acyl-carrier protein] (n-C12:1) + H+ + Malonyl-[acyl-carrier protein] -> 3-oxo-cis-myristol-7-eoyl-[acyl-carrier protein] + Acyl carrier protein + CO2  (cytosol)
   Genes: YP_001314742.1 or YP_001326438.1 or YP_001326520.1 or YP_001329102.1

62. 3-oxoacyl-[acyl-carrier-protein] reductase (n-C14:1), EC 1.1.1.100
   3-oxo-cis-myristol-7-eoyl-[acyl-carrier protein] + H+ + NADPH -> (R)-3-hydroxy-cis-myristol-7-eoyl-[acyl-carrier protein] + NADP+  (cytosol)
   Genes: YP_001314741.1 or YP_001326436.1 or YP_001328126.1 or YP_001328601.1 or YP_001328694.1 or YP_001328777.1

63. 3-hydroxyacyl-[acyl-carrier-protein] dehydratase (n-C14:1), EC 4.2.1.61
   (R)-3-hydroxy-cis-myristol-7-eoyl-[acyl-carrier protein] -> H2O + Trans-3-cis-7-myristoleoyl-[acyl-carrier protein]  (cytosol)
   Genes: YP_001326826.1 or YP_001327410.1 or YP_001329103.1

64. Enoyl-[acyl-carrier-protein] reductase (NADH) (n-C14:1), EC 1.3.1.9
   H+ + NADH + Trans-3-cis-7-myristoleoyl-[acyl-carrier protein] -> NAD+ + Cis-tetradec-7-enoyl-[acyl-carrier protein] (n-C14:1)  (cytosol)
   Genes: YP_001314221.1 or YP_001326203.1 or YP_001329101.1

65. Enoyl-[acyl-carrier-protein] reductase (NADPH) (n-C14:1), EC 1.3.1.10
   H+ + NADPH + Trans-3-cis-7-myristoleoyl-[acyl-carrier protein] -> NADP+ + Cis-tetradec-7-enoyl-[acyl-carrier protein] (n-C14:1)  (cytosol)
   Genes: YP_001326203.1 or YP_001329101.1

66. Enoyl-[acyl-carrier-protein] reductase (NADPH) (n-C12:1), EC 1.3.1.10
   H+ + NADPH + Trans-3-cis-5-dodecenoyl-[acyl-carrier protein] -> Cis-dodec-5-enoyl-[acyl-carrier protein] (n-C12:1) + NADP+  (cytosol)
   Genes: YP_001326203.1 or YP_001329101.1

67. Enoyl-[acyl-carrier-protein] reductase (NADPH) (n-C8:0), EC 2.3.1.86
   H+ + NADPH + Trans-Oct-2-enoyl-[acyl-carrier protein] -> NADP+ + Octanoyl-ACP (n-C8:0ACP)  (cytosol)
   Genes: YP_001326203.1 or YP_001329101.1

68. Enoyl-[acyl-carrier-protein] reductase (NADPH) (n-C6:0), EC 2.3.1.86
   H+ + NADPH + Trans-Hex-2-enoyl-[acyl-carrier protein] -> Hexanoyl-ACP (n-C6:0ACP) + NADP+  (cytosol)
   Genes: YP_001326203.1 or YP_001329101.1

69. Enoyl-[acyl-carrier-protein] reductase (NADPH) (n-C4:0), EC 2.3.1.86
   But-2-enoyl-[acyl-carrier protein] + H+ + NADPH -> Butyryl-ACP (n-C4:0ACP) + NADP+  (cytosol)
   Genes: YP_001326203.1 or YP_001329101.1

70. D-alanine-D-alanine ligase (reversible), EC 6.3.2.4
   2 D-Alanine + ATP <-> ADP + D-Alanyl-D-alanine + H+ + Phosphate  (cytosol)
   Genes: YP_001327745.1

71. UDP-N-acetylmuramoyl-L-alanyl-D-glutamyl-meso-2,6-diaminopimeloyl-D-alanyl-D-alanine synthetase, EC 6.3.2.10
   D-Alanyl-D-alanine + ATP + UDP-N-acetylmuramoyl-L-alanyl-D-gamma-glutamyl-meso-2,6-diaminopimelate -> ADP + H+ + Phosphate + UDP-N-acetylmuramoyl-L-alanyl-D-glutamyl-meso-2,6-diaminopimeloyl-D-alanyl-D-alanine  (cytosol)
   Genes: YP_001327754.1

72. Phospho-N-acetylmuramoyl-pentapeptide-transferase (meso-2,6-diaminopimelate), EC 2.7.8.13
   Undecaprenyl phosphate + UDP-N-acetylmuramoyl-L-alanyl-D-glutamyl-meso-2,6-diaminopimeloyl-D-alanyl-D-alanine -> Undecaprenyl-diphospho-N-acetylmuramoyl-L-alanyl-D-glutamyl-meso-2,6-diaminopimeloyl-D-alanyl-D-alanine + UMP  (cytosol)
   Genes: YP_001327753.1

73. UDP-N-acetylglucosamine-N-acetylmuramyl-(pentapeptide)pyrophosphoryl-undecaprenol N-acetylglucosamine transferase, EC 2.4.1.227
   UDP-N-acetyl-D-glucosamine + Undecaprenyl-diphospho-N-acetylmuramoyl-L-alanyl-D-glutamyl-meso-2,6-diaminopimeloyl-D-alanyl-D-alanine -> H+ + Undecaprenyl-diphospho-N-acetylmuramoyl-(N-acetylglucosamine)-L-ala-D-glu-meso-2,6-diaminopimeloyl-D-ala-D-ala + UDP  (cytosol)
   Genes: YP_001327750.1

74. Fatty-acid-CoA ligase (decanoate transport via vectoral Co-A coupling)
   ATP [cytosol] + CoA [cytosol] + Decanoate (n-C10:0) [periplasm] + H+ [periplasm] -> AMP [cytosol] + Decanoyl-CoA (n-C10:0CoA) [cytosol] + H+ [cytosol] + Diphosphate [cytosol]
   Genes: YP_001325805.1 or YP_001327119.1 or YP_001328187.1

75. Fatty-acid-CoA thioesterase (decanoate), EC 3.1.2.2
   Decanoyl-CoA (n-C10:0CoA) + H2O -> CoA + Decanoate (n-C10:0) + H+  (cytosol)
   Genes: YP_001328710.1

76. Fatty-acid-CoA ligase (dodecanoate transport via vectoral Co-A coupling)
   ATP [cytosol] + CoA [cytosol] + Dodecanoate (n-C12:0) [periplasm] + H+ [periplasm] -> AMP [cytosol] + Dodecanoyl-CoA (n-C12:0CoA) [cytosol] + H+ [cytosol] + Diphosphate [cytosol]
   Genes: YP_001325805.1 or YP_001327119.1 or YP_001328187.1

77. Fatty-acid-CoA thioesterase (dodecanoate), EC 3.1.2.2
   Dodecanoyl-CoA (n-C12:0CoA) + H2O -> CoA + Dodecanoate (n-C12:0) + H+  (cytosol)
   Genes: YP_001328710.1

78. Fatty-acid-CoA ligase (tetradecanoate transport via vectoral Co-A coupling)
   ATP [cytosol] + CoA [cytosol] + H+ [periplasm] + Tetradecanoate (n-C14:0) [periplasm] -> AMP [cytosol] + H+ [cytosol] + Diphosphate [cytosol] + Tetradecanoyl-CoA (n-C14:0CoA) [cytosol]
   Genes: YP_001325805.1 or YP_001327119.1 or YP_001328187.1

79. Fatty-acid-CoA thioesterase (tetradecanoate), EC 3.1.2.2
   H2O + Tetradecanoyl-CoA (n-C14:0CoA) -> CoA + H+ + Tetradecanoate (n-C14:0)  (cytosol)
   Genes: YP_001312891.1 or YP_001328710.1

80. Fatty-acid-CoA ligase (tetradecenoate transport via vectoral Co-A coupling)
   ATP [cytosol] + CoA [cytosol] + H+ [periplasm] + Tetradecenoate (n-C14:1) [periplasm] -> AMP [cytosol] + H+ [cytosol] + Diphosphate [cytosol] + Tetradecenoyl-CoA (n-C14:1CoA) [cytosol]
   Genes: YP_001325805.1 or YP_001327119.1

81. Fatty-acid-CoA thioesterase (tetradecenoate)
   H2O + Tetradecenoyl-CoA (n-C14:1CoA) -> CoA + H+ + Tetradecenoate (n-C14:1)  (cytosol)
   Genes: YP_001328710.1

82. Fatty-acid-CoA ligase (hexadecanoate transport via vectoral Co-A coupling)
   ATP [cytosol] + CoA [cytosol] + H+ [periplasm] + Hexadecanoate (n-C16:0) [periplasm] -> AMP [cytosol] + H+ [cytosol] + Palmitoyl-CoA (n-C16:0CoA) [cytosol] + Diphosphate [cytosol]
   Genes: YP_001325805.1 or YP_001327119.1 or YP_001328187.1

83. Fatty-acid-CoA thioesterase (hexadecanoate), EC 3.1.2.22
   H2O + Palmitoyl-CoA (n-C16:0CoA) -> CoA + H+ + Hexadecanoate (n-C16:0)  (cytosol)
   Genes: YP_001312891.1 or YP_001328710.1

84. Fatty-acid-CoA ligase (hexadecenoate transport via vectoral Co-A coupling)
   ATP [cytosol] + CoA [cytosol] + H+ [periplasm] + Hexadecenoate (n-C16:1) [periplasm] -> AMP [cytosol] + H+ [cytosol] + Hexadecenoyl-CoA (n-C16:1CoA) [cytosol] + Diphosphate [cytosol]
   Genes: YP_001325805.1 or YP_001327119.1

85. Fatty-acid-CoA thioesterase (hexadecenoate)
   H2O + Hexadecenoyl-CoA (n-C16:1CoA) -> CoA + H+ + Hexadecenoate (n-C16:1)  (cytosol)
   Genes: YP_001312891.1 or YP_001328710.1

86. Fatty-acid-CoA ligase (octadecanoate transport via vectoral Co-A coupling)
   ATP [cytosol] + CoA [cytosol] + H+ [periplasm] + Octadecanoate (n-C18:0) [periplasm] -> AMP [cytosol] + H+ [cytosol] + Diphosphate [cytosol] + Stearoyl-CoA (n-C18:0CoA) [cytosol]
   Genes: YP_001325805.1 or YP_001327119.1

87. Fatty-acid-CoA thioesterase (octadecanoate), EC 3.1.2.2
   H2O + Stearoyl-CoA (n-C18:0CoA) -> CoA + H+ + Octadecanoate (n-C18:0)  (cytosol)
   Genes: YP_001328710.1

88. Fatty-acid-CoA ligase (octadecenoate transport via vectoral Co-A coupling)
   ATP [cytosol] + CoA [cytosol] + H+ [periplasm] + Octadecenoate (n-C18:1) [periplasm] -> AMP [cytosol] + H+ [cytosol] + Octadecenoyl-CoA (n-C18:1CoA) [cytosol] + Diphosphate [cytosol]
   Genes: YP_001325805.1 or YP_001327119.1

89. Fatty-acid-CoA thioesterase (octadecenoate)
   H2O + Octadecenoyl-CoA (n-C18:1CoA) -> CoA + H+ + Octadecenoate (n-C18:1)  (cytosol)
   Genes: YP_001328710.1

90. Fatty-acid-CoA ligase (hexanoate transport via vectoral Co-A coupling)
   ATP [cytosol] + CoA [cytosol] + H+ [periplasm] + Hexanoate (n-C6:0) [periplasm] -> AMP [cytosol] + H+ [cytosol] + Hexanoyl-CoA (n-C6:0CoA) [cytosol] + Diphosphate [cytosol]
   Genes: YP_001325805.1 or YP_001327119.1 or YP_001328187.1

91. Fatty-acid-CoA thioesterase (hexanoate)
   H2O + Hexanoyl-CoA (n-C6:0CoA) -> CoA + H+ + Hexanoate (n-C6:0)  (cytosol)
   Genes: YP_001328710.1

92. Fatty-acid-CoA ligase (octanoate transport via vectoral Co-A coupling)
   ATP [cytosol] + CoA [cytosol] + H+ [periplasm] + Octanoate (n-C8:0) [periplasm] -> AMP [cytosol] + H+ [cytosol] + Octanoyl-CoA (n-C8:0CoA) [cytosol] + Diphosphate [cytosol]
   Genes: YP_001325805.1 or YP_001327119.1 or YP_001328187.1

93. Fatty-acid-CoA thioesterase (octanoate)
   H2O + Octanoyl-CoA (n-C8:0CoA) -> CoA + H+ + Octanoate (n-C8:0)  (cytosol)
   Genes: YP_001328710.1

94. Glucosamine-1-phosphate N-acetyltransferase, EC 2.3.1.157
   Acetyl-CoA + D-Glucosamine 1-phosphate -> N-Acetyl-D-glucosamine 1-phosphate + CoA + H+  (cytosol)
   Genes: YP_001327086.1

95. UDP-N-acetylglucosamine diphosphorylase, EC 2.7.7.23
   N-Acetyl-D-glucosamine 1-phosphate + H+ + UTP -> Diphosphate + UDP-N-acetyl-D-glucosamine  (cytosol)
   Genes: YP_001327086.1

96. UDP-N-acetylglucosamine 1-carboxyvinyltransferase, EC 2.5.1.7
   Phosphoenolpyruvate + UDP-N-acetyl-D-glucosamine -> Phosphate + UDP-N-acetyl-3-O-(1-carboxyvinyl)-D-glucosamine  (cytosol)
   Genes: YP_001325900.1

97. UDP-N-acetylenolpyruvoylglucosamine reductase, EC 1.3.1.98
   H+ + NADPH + UDP-N-acetyl-3-O-(1-carboxyvinyl)-D-glucosamine -> NADP+ + UDP-N-acetylmuramate  (cytosol)
   Genes: YP_001327748.1

98. UDP-N-acetylmuramoyl-L-alanine synthetase, EC 6.3.2.8
   L-Alanine + ATP + UDP-N-acetylmuramate -> ADP + H+ + Phosphate + UDP-N-acetylmuramoyl-L-alanine  (cytosol)
   Genes: YP_001327749.1

99. UDP-N-acetylmuramoyl-L-alanyl-D-glutamate synthetase, EC 6.3.2.9
   ATP + D-Glutamate + UDP-N-acetylmuramoyl-L-alanine -> ADP + H+ + Phosphate + UDP-N-acetylmuramoyl-L-alanyl-D-glutamate  (cytosol)
   Genes: YP_001327752.1

100. UDP-N-acetylmuramoyl-L-alanyl-D-glutamyl-meso-2,6-diaminopimelate synthetase, EC 6.3.2.13
   Meso-2,6-Diaminoheptanedioate + ATP + UDP-N-acetylmuramoyl-L-alanyl-D-glutamate -> ADP + H+ + Phosphate + UDP-N-acetylmuramoyl-L-alanyl-D-gamma-glutamyl-meso-2,6-diaminopimelate  (cytosol)
   Genes: YP_001327755.1

101. Alpha-D-glucose cytidylyltransferase, EC 2.7.7.33
   CTP + D-Glucose 1-phosphate + H+ <-> Diphosphate + CDP-glucose  (cytosol)

102. CDP glucose 4 6 dehydratase, EC 4.2.1.45
   CDP-glucose -> H2O + CDP-4-dehydro-6-deoxy-D-glucose  (cytosol)

103. CDP 4 dehydro 6 deoxyglucose reductase
   H+ + NADH + CDP-4-dehydro-6-deoxy-D-glucose -> H2O + NAD+ + CDP-4-dehydro-3-6-dideoxy-D-glucose  (cytosol)

104. CDP abequose synthase
   H+ + NADH + CDP-4-dehydro-3-6-dideoxy-D-glucose -> NAD+ + CDP-abequose  (cytosol)

105. Glucose-1-phosphate thymidylyltransferase, EC 2.7.7.24
   DTTP + D-Glucose 1-phosphate + H+ -> DTDPglucose + Diphosphate  (cytosol)
   Genes: YP_001313451.1 or YP_001313540.1

106. DTDPglucose 4,6-dehydratase, EC 4.2.1.46
   DTDPglucose -> DTDP-4-dehydro-6-deoxy-D-glucose + H2O  (cytosol)
   Genes: YP_001312633.1 or YP_001313453.1 or YP_001313538.1 or YP_001313709.1

107. DTDP-4-dehydrorhamnose 3,5-epimerase, EC 5.1.3.13
   DTDP-4-dehydro-6-deoxy-D-glucose -> DTDP-4-dehydro-6-deoxy-L-mannose  (cytosol)
   Genes: YP_001313452.1 or YP_001313539.1

108. DTDP-4-dehydrorhamnose reductase, EC 1.1.1.133
   DTDP-4-dehydro-6-deoxy-L-mannose + H+ + NADPH -> DTDP-L-rhamnose + NADP+  (cytosol)
   Genes: YP_001313454.1 or YP_001313537.1

109. UTP-glucose-1-phosphate uridylyltransferase (irreversible), EC 2.7.7.9
   D-Glucose 1-phosphate + H+ + UTP -> Diphosphate + UDPglucose  (cytosol)
   Genes: YP_001313674.1 or YP_001328372.1

110. UDPglucose 6-dehydrogenase, EC 1.1.1.22
   H2O + 2 NAD+ + UDPglucose -> 3 H+ + 2 NADH + UDP-D-glucuronate  (cytosol)
   Genes: YP_001313322.1 or YP_001326379.1

111. Glutamine-fructose-6-phosphate transaminase, EC 2.6.1.16
   D-Fructose 6-phosphate + L-Glutamine -> D-Glucosamine 6-phosphate + L-Glutamate  (cytosol)
   Genes: YP_001327085.1 or YP_001328948.1 or YP_001329065.1

112. Phosphoglucosamine mutase, EC 5.4.2.10
   D-Glucosamine 1-phosphate <-> D-Glucosamine 6-phosphate  (cytosol)
   Genes: YP_001313522.1 or YP_001328287.1

113. Glutamate racemase, EC 5.1.1.3
   D-Glutamate <-> L-Glutamate  (cytosol)
   Genes: YP_001327195.1

114. Myo-inositol 1-phosphatase, EC 3.1.3.25
   H2O + 1D-myo-Inositol 1-phosphate -> Myo-Inositol + Phosphate  (cytosol)
   Genes: YP_001312501.1 or YP_001312701.1 or YP_001314169.1 or YP_001328330.1

115. O-antigen Acetyl-Transferase
   Acetyl-CoA + Undecaprenyl diphosphate galactose-rhamnose-mannose-abequose -> CoA + Undecaprenyl diphosphate galactose-rhamnose-mannose-abequose-acetyl  (cytosol)

116. Undecaprenyl-diphosphatase
   H2O + Undecaprenyl diphosphate -> H+ + Phosphate + Undecaprenyl phosphate  (cytosol)
   Genes: YP_001329187.1

117. GDP-mannose phyrophosphatase, EC 3.6.1.21
   GDP-D-mannose + H2O -> GMP + 2 H+ + D-Mannose 1-phosphate  (cytosol)
   Genes: YP_001326481.1

118. Mannose-1-phosphate guanylyltransferase (GDP), EC 2.7.7.22
   GDP + H+ + D-Mannose 1-phosphate -> GDP-D-mannose + Phosphate  (cytosol)
   Genes: YP_001313521.1

Genes: YP_001326826.1, YP_001327410.1, YP_001329103.1, YP_001314741.1, YP_001326436.1, YP_001328126.1, YP_001328601.1, YP_001328694.1, YP_001328777.1, YP_001314742.1, YP_001326438.1, YP_001326520.1, YP_001329102.1, YP_001329090.1, YP_001327745.1, YP_001314221.1, YP_001326203.1, YP_001329101.1, YP_001328710.1, YP_001312891.1, YP_001325805.1, YP_001327119.1, YP_001328187.1, YP_001327086.1, YP_001313451.1, YP_001313540.1, YP_001313674.1, YP_001328372.1, YP_001326481.1, YP_001327085.1, YP_001328948.1, YP_001329065.1, YP_001327195.1, YP_001313521.1, YP_001312501.1, YP_001312701.1, YP_001314169.1, YP_001328330.1, YP_001327753.1, YP_001313522.1, YP_001328287.1, YP_001313452.1, YP_001313539.1, YP_001313454.1, YP_001313537.1, YP_001312633.1, YP_001313453.1, YP_001313538.1, YP_001313709.1, YP_001327755.1, YP_001325900.1, YP_001327750.1, YP_001327752.1, YP_001327749.1, YP_001327748.1, YP_001329187.1, YP_001313322.1, YP_001326379.1, YP_001327754.1